Transport, Outer Membrane in Shewanella pealeana ATCC 700345
Subsystem of EMBL GEMs Shewanella pealeana ATCC 700345, a genome-scale metabolic model of Shewanella pealeana ATCC 700345. It holds 36 reactions and 19 genes.
The model file names no subsystems; reactions are grouped by the subsystem or pathway that their identifiers have in BiGG, VMH, KEGG or MetaCyc, so a group may be only a fragment of its pathway.

1. 3,4DHBZt2 (3_4DHBZt2)
   3,4-Dihydroxybenzoate [extracellular space] ⇌ 3,4-Dihydroxybenzoate [periplasm]
   Genes: WP_012154303.1

2. 3-methylbutanoic acid transport via diffusion (extracellular to periplasm) (3MBtex)
   3-Methylbutanoic acid [extracellular space] ⇌ 3-Methylbutanoic acid [periplasm]
   Genes: WP_012153361.1 or WP_012156819.1

3. N-acetylneuraminate transport via diffusion (extracellular to periplasm) (ACNAMtex)
   N-Acetylneuraminate [extracellular space] ⇌ N-Acetylneuraminate [periplasm]
   Genes: WP_012156579.1

4. Adenosine transport via diffusion (extracellular to periplasm) (ADNtex)
   Adenosine [extracellular space] ⇌ Adenosine [periplasm]
   Genes: WP_012156270.1

5. Arsenate transporter (extracellular to periplasm) (ASO4tex)
   Arsenate [extracellular space] ⇌ Arsenate [periplasm]
   Genes: WP_012153361.1 or WP_012156819.1

6. Benzoate transport via diffusion (extracellular to periplasm) (BZtex)
   Benzoate [extracellular space] ⇌ Benzoate [periplasm]
   Genes: WP_012153361.1 or WP_012156819.1

7. Chloramphenicol transport via TolC system (CMtpp)
   Chloramphenicol [periplasm] + H+ [periplasm] → H+ [cytosol] + Chloramphenicol [extracellular space]
   Genes: WP_012156761.1 and WP_012157250.1 and WP_012157251.1

8. Deoxyadenosine transport via diffusion (extracellular to periplasm) (DADNtex)
   Deoxyadenosine [extracellular space] ⇌ Deoxyadenosine [periplasm]
   Genes: WP_012156270.1

9. Deoxycytidine transport via diffusion (extracellular to periplasm) (DCYTtex)
   Deoxycytidine [extracellular space] ⇌ Deoxycytidine [periplasm]
   Genes: WP_012156270.1

10. Fatty acid (dodecanoate) transport via facilitated irreversible diffusion (extracellular to periplasm) (DDCAtexi)
   Dodecanoate (n-C12:0) [extracellular space] → Dodecanoate (n-C12:0) [periplasm]
   Genes: WP_012157016.1 or WP_041410974.1

11. Doxorubicin transport via TolC system (DOXRBCNtpp)
   Doxorubicin [periplasm] + H+ [periplasm] → H+ [cytosol] + Doxorubicin [extracellular space]
   Genes: WP_012156761.1 and WP_012157250.1 and WP_012157251.1

12. Deoxyuridine transport via diffusion (extracellular to periplasm) (DURItex)
   Deoxyuridine [extracellular space] ⇌ Deoxyuridine [periplasm]
   Genes: WP_012156270.1

13. Fe-enterobactin transport via ton system (extracellular) (FEENTERtonex)
   Fe-enterobactin [extracellular space] + H+ [periplasm] → H+ [cytosol] + Fe-enterobactin [periplasm]
   Genes: WP_012154237.1 and WP_012155793.1 and WP_012155794.1 and WP_012156426.1

14. Fusidic acid transport via TolC system (FUSAtpp)
   Fusidic acid [periplasm] + H+ [periplasm] → H+ [cytosol] + Fusidic acid [extracellular space]
   Genes: WP_012156761.1 and WP_012157250.1 and WP_012157251.1

15. Guanine transport via diffusion (extracellular to periplasm) (GUAtex)
   Guanine [extracellular space] ⇌ Guanine [periplasm]
   Genes: WP_012153361.1 or WP_012156270.1 or WP_012156819.1

16. Hexadecanoate transport via facilitated irreversible diffusion (extracellular to periplasm) (HDCAtexi)
   Hexadecanoate (n-C16:0) [extracellular space] → Hexadecanoate (n-C16:0) [periplasm]
   Genes: WP_012157016.1 or WP_041410974.1

17. Hexadecenoate transport via facilitated irreversible diffusion (extracellular to periplasm) (HDCEAtexi)
   Hexadecenoate (n-C16:1) [extracellular space] → Hexadecenoate (n-C16:1) [periplasm]
   Genes: WP_012157016.1 or WP_041410974.1

18. 4-hydroxyphenylacetate transport via diffusion (extracellular to periplasm) (HPAtex)
   4-Hydroxyphenylacetate [extracellular space] ⇌ 4-Hydroxyphenylacetate [periplasm]
   Genes: WP_012154692.1 or WP_012155328.1 or WP_012156579.1

19. Isobutyrate transport via diffusion (extracellular to periplasm) (IBTtex)
   Isobutyrate [extracellular space] ⇌ Isobutyrate [periplasm]
   Genes: WP_012153361.1 or WP_012156819.1

20. Inosine transport via diffusion (extracellular to periplasm) (INStex)
   Inosine [extracellular space] ⇌ Inosine [periplasm]
   Genes: WP_012156270.1

21. KDO(2)-lipid IV A transport via vector (periplasm to extracellular) (K2L4Atex)
   KDO(2)-lipid IV(A) [periplasm] → KDO(2)-lipid IV(A) [extracellular space]

22. Minocycline transport via TolC system (MINCYCtpp)
   H+ [periplasm] + Minocycline [periplasm] → H+ [cytosol] + Minocycline [extracellular space]
   Genes: WP_012156761.1 and WP_012157250.1 and WP_012157251.1

23. Nitrogen exchange, diffusion (extra-organism to periplasm) (N2tex)
   Nitrogen [extracellular space] ⇌ Nitrogen [periplasm]
   Genes: WP_012153361.1 or WP_012156819.1

24. Octadecanoate transport via facilitated irreversible diffusion (extracellular to periplasm) (OCDCAtexi)
   Octadecanoate (n-C18:0) [extracellular space] → Octadecanoate (n-C18:0) [periplasm]
   Genes: WP_012157016.1 or WP_041410974.1

25. Octadecenoate (n-C18:1) transport via facilitated irreversible diffusion (extracellular to periplasm) (OCDCEAtexi)
   Octadecenoate (n-C18:1) [extracellular space] → Octadecenoate (n-C18:1) [periplasm]
   Genes: WP_012157016.1 or WP_041410974.1

26. Oxalate:Formate antiporter (extracellular to periplasm) (OXFOtex)
   Oxalate [extracellular space] ⇌ Oxalate [periplasm]
   Genes: WP_012153361.1 or WP_012156819.1

27. Salmochelin S4 Fe III transport via ton system extracellular (SALCHS4FEtonex)
   H+ [periplasm] + Salmochelin-S4-Fe-III [extracellular space] → H+ [cytosol] + Salmochelin-S4-Fe-III [periplasm]
   Genes: (WP_012153620.1 and WP_012155793.1 and WP_012155794.1 and WP_012156426.1) or (WP_012154237.1 and WP_012155793.1 and WP_012155794.1 and WP_012156426.1) or (WP_012155793.1 and WP_012155794.1 and WP_012156426.1 and WP_012156541.1) or (WP_012155793.1 and WP_012155794.1 and WP_012156426.1 and WP_012156729.1)

28. Toluene  outer membrane porin transport (TOLtex)
   Toluene [extracellular space] ⇌ Toluene [periplasm]
   Genes: WP_012153361.1 or WP_012156819.1

29. Tetradecanoate transport via facilitated irreversible diffusion (extracellular to periplasm) (TTDCAtexi)
   Tetradecanoate (n-C14:0) [extracellular space] → Tetradecanoate (n-C14:0) [periplasm]
   Genes: WP_012157016.1 or WP_041410974.1

30. Tetradecenoate transport via facilitated irreversible diffusion (extracellular to periplasm) (TTDCEAtexi)
   Tetradecenoate (n-C14:1) [extracellular space] → Tetradecenoate (n-C14:1) [periplasm]
   Genes: WP_012157016.1 or WP_041410974.1

31. Tetracycline transport via TolC system (TTRCYCtpp)
   H+ [periplasm] + Tetracycline [periplasm] → H+ [cytosol] + Tetracycline [extracellular space]
   Genes: WP_012156761.1 and WP_012157250.1 and WP_012157251.1

32. Uridine transport via diffusion (extracellular to periplasm) (URItex)
   Uridine [extracellular space] ⇌ Uridine [periplasm]
   Genes: WP_012156270.1

33. Novobiocin transport via diffusion (extracellular to periplasm) (NOVBCNtex)
   Novobiocin [extracellular space] ⇌ Novobiocin [periplasm]
   Genes: none (spontaneous)

34. Novobiocin transport via TolC system (NOVBCNtpp)
   H+ [periplasm] + Novobiocin [periplasm] → H+ [cytosol] + Novobiocin [extracellular space]
   Genes: WP_012156761.1 and WP_012157250.1 and WP_012157251.1

35. Rifampin transport via diffusion (extracellular to periplasm) (RFAMPtex)
   Rifampin [extracellular space] ⇌ Rifampin [periplasm]
   Genes: none (spontaneous)

36. Rifampin transport via TolC system (RFAMPtpp)
   H+ [periplasm] + Rifampin [periplasm] → H+ [cytosol] + Rifampin [extracellular space]
   Genes: WP_012156761.1 and WP_012157250.1 and WP_012157251.1

Genes: WP_012154303.1, WP_012153361.1, WP_012156819.1, WP_012156579.1, WP_012156270.1, WP_012156761.1, WP_012157250.1, WP_012157251.1, WP_012157016.1, WP_041410974.1, WP_012154237.1, WP_012155793.1, WP_012155794.1, WP_012156426.1, WP_012154692.1, WP_012155328.1, WP_012153620.1, WP_012156541.1, WP_012156729.1